One subsystem of EMBL GEMs Dyadobacter alkalitolerans DSM 23607, a genome-scale metabolic model of Dyadobacter alkalitolerans DSM 23607: 3 reactions and 1 gene.
The model file names no subsystems; reactions are grouped by the subsystem or pathway that their identifiers have in BiGG, VMH, KEGG or MetaCyc, so a group may be only a fragment of its pathway.

1. Deoxyadenosine kinase, EC 2.7.1.76
   ATP + Deoxyadenosine -> ADP + DAMP + H+  (cytosol)
   Genes: WP_026632959.1

2. Deoxyguanosine kinase, EC 2.7.1.113, 2.7.1.145, 2.7.1.74
   ATP + Deoxyguanosine -> ADP + DGMP + H+  (cytosol)

3. Gnnuc, EC 3.2.2.8
   Guanosine + H2O -> Guanine + D-Ribose  (cytosol)

Subsystem: Purine metabolism